MapMan bin: RNA processing > organelle machinery > post-transcriptional gene expression regulation
Species: Zostera marina
Database: MapMan bin assignment (PLAZA 5.0)
Identifier: 16.11.5
Parent bin: RNA processing > organelle machinery
Child terms with annotated genes: RNA processing > organelle machinery > post-transcriptional gene expression regulation > plastidial mRNA chaperone (RLSB/BSF) (1); RNA processing > organelle machinery > post-transcriptional gene expression regulation > plastidial mRNA processing factor (SOT5) (1); RNA processing > organelle machinery > post-transcriptional gene expression regulation > plastidial mRNA processing factor (DG1) (1); RNA processing > organelle machinery > post-transcriptional gene expression regulation > plastidial mRNA processing factor (CRP1) (2); RNA processing > organelle machinery > post-transcriptional gene expression regulation > plastidial mRNA processing factor (PPR10) (3); RNA processing > organelle machinery > post-transcriptional gene expression regulation > plastidial transcript stability factor (HCF152) (1); RNA processing > organelle machinery > post-transcriptional gene expression regulation > plastidial transcript stability factor (HCF107) (1); RNA processing > organelle machinery > post-transcriptional gene expression regulation > plastidial RNA processing factor (PPR287) (1); RNA processing > organelle machinery > post-transcriptional gene expression regulation > mitochondrial transcript stability factor (MTSF1) (1); RNA processing > organelle machinery > post-transcriptional gene expression regulation > plastidial rRNA processing factor (SOT1) (1); RNA processing > organelle machinery > post-transcriptional gene expression regulation > plastidial RNA processing factor (SVR7) (1)

RNA processing > organelle machinery > post-transcriptional gene expression regulation > plastidial mRNA chaperone (RLSB/BSF) (1):
Zosma01g37760

RNA processing > organelle machinery > post-transcriptional gene expression regulation > plastidial mRNA processing factor (SOT5) (1):
Zosma05g29140

RNA processing > organelle machinery > post-transcriptional gene expression regulation > plastidial mRNA processing factor (DG1) (1):
Zosma06g10890

RNA processing > organelle machinery > post-transcriptional gene expression regulation > plastidial mRNA processing factor (CRP1) (2):
Zosma04g21830, Zosma587g00030

RNA processing > organelle machinery > post-transcriptional gene expression regulation > plastidial mRNA processing factor (PPR10) (3):
- Zosma03g32160
- Zosma05g03880
- Zosma03g02340

RNA processing > organelle machinery > post-transcriptional gene expression regulation > plastidial transcript stability factor (HCF152) (1):
Zosma01g18650

RNA processing > organelle machinery > post-transcriptional gene expression regulation > plastidial transcript stability factor (HCF107) (1):
Zosma01g12070

RNA processing > organelle machinery > post-transcriptional gene expression regulation > plastidial RNA processing factor (PPR287) (1):
Zosma04g27110

RNA processing > organelle machinery > post-transcriptional gene expression regulation > mitochondrial transcript stability factor (MTSF1) (1):
Zosma04g07160

RNA processing > organelle machinery > post-transcriptional gene expression regulation > plastidial rRNA processing factor (SOT1) (1):
- Zosma06g03430

RNA processing > organelle machinery > post-transcriptional gene expression regulation > plastidial RNA processing factor (SVR7) (1):
- Zosma05g05420
